Menaquinone biosynthesis in Laceyella sacchari FBKL4.010

Genome GCA_002893785.1 (Bacilli); 6 of 12 orthologous groups present.

- MenH, 2-succinyl-6-hydroxy-2,4-cyclohexadiene-1-carboxylate synthase (COG0596; EC 4.2.99.20): C1X05_02310 (AUS07768.1, 349 aa), C1X05_08965 (AUS08959.1, 284 aa), C1X05_09725 (AUS09101.1, 316 aa), C1X05_14235 (AUS09865.1, 230 aa), C1X05_14715 (AUS09954.1, 258 aa)
- MenE/FadK, O-succinylbenzoic acid-CoA ligase (COG0318; EC 6.2.1.26): C1X05_03320 (AUS07949.1, 499 aa), C1X05_03965 (AUS08062.1, 506 aa), C1X05_05305 (AUS08301.1, 564 aa), C1X05_10360 (AUS09186.1, 515 aa), C1X05_13955 (AUS09814.1, 504 aa)
- FadM, 1,4-dihydroxy-2-naphthoyl-CoA hydrolase (COG0824; EC 3.1.2.28): C1X05_03380 (AUS07960.1, 2682 aa), C1X05_04880 (AUS08229.1, 146 aa), C1X05_13220 (AUS09693.1, 157 aa), C1X05_13815 (AUS09788.1, 130 aa)
- MqnA, Chorismate dehydratase (COG1427; EC 4.2.1.151): C1X05_07490 (AUS08701.1, 281 aa)
- MtnN, Futalosine hydrolase (COG0775; EC 3.2.2.26): C1X05_05630 (AUS10382.1, 213 aa), C1X05_13120 (AUS09673.1, 238 aa)
- MqnD, 1,4-dihydroxy-6-naphtoate synthase (COG2107; EC 4.1.-.-): C1X05_05635 (AUS08363.1, 283 aa)
Not found in this genome: MenF (COG1169), MenD (COG1165), MenC (COG1441), MenB (COG0447), MenA (COG1575), Add (COG1816)
